A KEGG organism pathway
Organism: Saccharomyces eubayanus (Eukaryotes > Fungi > Ascomycetes > Saccharomycetes)
The steps and any description are KEGG's general ones. This genome's genes are matched to them by orthology.

## Interactions and regulation (reference wiring, genes placed by orthology)
Key: -> activation, -| inhibition, => induced expression, =| repressed expression, --- binding, -+- dissociation, ..> indirect effect, -/- lost interaction, ... state change.
DI49_1027 [TTK] -> DI49_1887 [MAD1] (phosphorylation)
DI49_1887 [MAD1] -+- the complex of DI49_2989 [MAD2] + DI49_1858 [CDC20]
the complex of DI49_2989 [MAD2] + DI49_1858 [CDC20] -> the complex of DI49_2989 [MAD2] + DI49_1858 [CDC20] + DI49_3002 [MAD3] + DI49_4872 [BUB3]
the complex of DI49_2989 [MAD2] + DI49_1858 [CDC20] + DI49_3002 [MAD3] + DI49_4872 [BUB3] -| the complex of DI49_4566 [APC1] group (DI49_4566 [APC1], DI49_3650 [APC2], DI49_0104 [APC3], DI49_0311 [APC4], DI49_5070 [APC5], DI49_3349 [APC6], DI49_2570 [APC8], DI49_3628 [APC9], DI49_1742 [APC10], DI49_1043 [APC11], DI49_1697 [APC12], DI49_0440 [SWM1]) + DI49_1858 [CDC20]
the complex of DI49_4566 [APC1] group + DI49_1858 [CDC20] -| DI49_0307 [PDS1]; DI49_1964 [CDH1] (ubiquitination)
DI49_0307 [PDS1] -| DI49_2057 [ESP1]
DI49_2057 [ESP1] -| the complex of DI49_2942 [SMC3] + DI49_1646 [SMC1] + DI49_1051 [SCC1] + DI49_2752 [STAG1_2]
DI49_2057 [ESP1] -> DI49_5026 [SLK19]
DI49_5026 [SLK19] -| the complex of DI49_1789 [PPP2R2] + DI49_0045 [PPP2R1]/DI49_0893 [PPP2C]/DI49_0938 [PPP2C]
the complex of DI49_1789 [PPP2R2] + DI49_0045 [PPP2R1]/DI49_0893 [PPP2C]/DI49_0938 [PPP2C] -> DI49_2941 [NET1] (dephosphorylation)
DI49_2941 [NET1] -| DI49_1685 [CDC14]
DI49_1685 [CDC14] -> DI49_1964 [CDH1]; DI49_3605 [SIC1]; DI49_0338 [SWI5] (dephosphorylation)
DI49_0338 [SWI5] => DI49_3605 [SIC1]; the complex of DI49_5426 [PHO85] + DI49_0900 [PCL2_9]/DI49_0945 [PCL2_9]
DI49_3605 [SIC1] -| the complex of DI49_1187 [CDC28] + DI49_2068 [CLB1]/DI49_5565 [CLB2]
the complex of DI49_1187 [CDC28] + DI49_2068 [CLB1]/DI49_5565 [CLB2] -| DI49_0338 [SWI5] (phosphorylation)
the complex of DI49_5271 [DDC1] + DI49_3795 [MEC3] + DI49_5181 [HRAD1] --- DI49_1583 [HRAD17]
the complex of DI49_5271 [DDC1] + DI49_3795 [MEC3] + DI49_5181 [HRAD1] -> DI49_1165 [MEC1]
DI49_1583 [HRAD17] -> DI49_1165 [MEC1]
DI49_4132 [MCM1] => DI49_0021 [CLN3]
DI49_4132 [MCM1] --- DI49_4062 [YOX1]/DI49_0618 [YOX1]
DI49_4062 [YOX1]/DI49_0618 [YOX1] =| DI49_0021 [CLN3]
the complex of DI49_3699 [SWI6] + DI49_1516 [SWI4] => DI49_5213 [CLN2]/DI49_4283 [CLN1]
the complex of DI49_3699 [SWI6] + DI49_1516 [SWI4] =| DI49_4062 [YOX1]/DI49_0618 [YOX1]
DI49_2003 [ERK]/DI49_0164 [ERK] -> DI49_2870 [FAR1] (phosphorylation)
DI49_2870 [FAR1] -| the complex of DI49_1187 [CDC28] + DI49_5213 [CLN2]/DI49_4283 [CLN1]
the complex of DI49_1187 [CDC28] + DI49_5213 [CLN2]/DI49_4283 [CLN1] -| DI49_3605 [SIC1] (phosphorylation)
the complex of DI49_1187 [CDC28] + DI49_5213 [CLN2]/DI49_4283 [CLN1] -> DI49_3699 [SWI6] (phosphorylation)
DI49_3605 [SIC1] -| the complex of DI49_1187 [CDC28] + DI49_2069 [CLB5_6]/DI49_5566 [CLB5_6]
the complex of DI49_1187 [CDC28] + DI49_2069 [CLB5_6]/DI49_5566 [CLB5_6] -> DI49_2837 [CDC6] (phosphorylation)
DI49_2837 [CDC6] --- DI49_4026 [ORC1] group (DI49_4026 [ORC1], DI49_1092 [ORC2], DI49_3525 [ORC3], DI49_5606 [ORC4], DI49_4486 [ORC5], DI49_2523 [ORC6])
DI49_4026 [ORC1] group --- DI49_3784 [MCM5] group (DI49_3784 [MCM5], DI49_1228 [MCM7], DI49_5476 [MCM4], DI49_0158 [MCM2], DI49_1360 [MCM3], DI49_1778 [MCM6])
DI49_3784 [MCM5] group --- DI49_3053 [TAH11]
DI49_3053 [TAH11] --- DI49_2837 [CDC6]
the complex of DI49_0508 [SKP1]/DI49_0940 [CUL1]/DI49_2274 [RBX1] + DI49_1645 [CDC4] -| DI49_3605 [SIC1]; DI49_2870 [FAR1]; DI49_2837 [CDC6] (ubiquitination)
the complex of DI49_0508 [SKP1]/DI49_0940 [CUL1]/DI49_2274 [RBX1] + DI49_3098 [GRR1] -| DI49_5213 [CLN2]/DI49_4283 [CLN1] (ubiquitination)
the complex of DI49_2154 [BUB1] + DI49_4872 [BUB3] -> DI49_1858 [CDC20] (phosphorylation)
the complex of DI49_3002 [MAD3] + DI49_4872 [BUB3] -> the complex of DI49_2989 [MAD2] + DI49_1858 [CDC20] + DI49_3002 [MAD3] + DI49_4872 [BUB3]
the complex of DI49_0662 [LCD1] + DI49_1165 [MEC1] -> DI49_5312 [RAD53]; DI49_1298 [CHEK1] (phosphorylation)
DI49_1298 [CHEK1] -> DI49_0307 [PDS1] (phosphorylation)
DI49_5312 [RAD53] -> DI49_0969 [CHEK2] (phosphorylation)
DI49_0969 [CHEK2] -| DI49_3693 [RFX1_2_3]; DI49_1144 [SSN6]; DI49_0826 [TUP1]
the complex of DI49_1187 [CDC28] + DI49_0021 [CLN3] -> DI49_3699 [SWI6] (phosphorylation)
the complex of DI49_1187 [CDC28] + DI49_0021 [CLN3] ..> the complex of DI49_5426 [PHO85] + DI49_4458 [PCL1]/DI49_0900 [PCL2_9]/DI49_0945 [PCL2_9]
the complex of DI49_3699 [SWI6] + DI49_1006 [MBP1] => DI49_2069 [CLB5_6]/DI49_5566 [CLB5_6]
the complex of DI49_1858 [CDC20] + DI49_4566 [APC1] group -| DI49_2069 [CLB5_6]/DI49_5566 [CLB5_6] (ubiquitination)
DI49_1626 [CAK1] -> the complex of DI49_1187 [CDC28] + DI49_2068 [CLB1]/DI49_5565 [CLB2] (phosphorylation)
DI49_4124 [MIH1] -> DI49_1187 [CDC28] (dephosphorylation)
DI49_1164 [CKS1] --- DI49_1187 [CDC28]
DI49_4089 [CDC5] -| the complex of DI49_3062 [BFA1] + DI49_4145 [BUB2] (phosphorylation)
the complex of DI49_3062 [BFA1] + DI49_4145 [BUB2] -| DI49_4027 [TEM1]
DI49_4027 [TEM1] -> DI49_0071 [CDC15]
DI49_0071 [CDC15] -> DI49_2051 [DBF2]/DI49_5556 [DBF20] (phosphorylation)
DI49_0037 [LTE1] -> DI49_4027 [TEM1]
DI49_2197 [PHO81] -| the complex of DI49_5426 [PHO85] + DI49_2402 [PHO80]
DI49_2197 [PHO81] is linked to Orthophosphate (relation type not given)
DI49_3629 [CDC45] --- DI49_3784 [MCM5] group
the complex of DI49_0247 [DBF4] + DI49_1038 [CDC7] -> DI49_3784 [MCM5] group (phosphorylation)
the complex of DI49_0508 [SKP1]/DI49_0940 [CUL1]/DI49_2274 [RBX1] + DI49_2733 [MET30] -| DI49_2843 [SWE1] (ubiquitination)
DI49_2843 [SWE1] -| the complex of DI49_1187 [CDC28] + DI49_2068 [CLB1]/DI49_5565 [CLB2] (phosphorylation)
the complex of DI49_3274 [HSL1] + DI49_1163 [PRMT5] -| DI49_2843 [SWE1] (phosphorylation)
DI49_0670 [GIN4] -| DI49_2843 [SWE1] (phosphorylation)
the complex of DI49_4566 [APC1] group + DI49_1964 [CDH1] -| DI49_4089 [CDC5]; DI49_2068 [CLB1]/DI49_5565 [CLB2] (ubiquitination)
DI49_4089 [CDC5] -| DI49_2843 [SWE1] (phosphorylation)
DI49_0305 [FOB1] -| DI49_2941 [NET1]
the complex of DI49_2051 [DBF2]/DI49_5556 [DBF20] + DI49_2679 [MOB1] -> DI49_1685 [CDC14] (phosphorylation)
DI49_0964 [PHO2] => DI49_4804 [PHO5_11_12]

## Genes
DI49_0021: CLN3-like protein [K06646]
DI49_1187: CDC28-like protein [K04563; EC 2.7.11.22]
DI49_1516: SWI4-like protein [K06649]
DI49_3699: SWI6-like protein [K06648]
DI49_4283: CLN1-like protein [K12760]
DI49_5213: CLN2-like protein [K06650]
DI49_3605: SIC1-like protein [K03085]
DI49_1006: MBP1-like protein [K06647]
DI49_2069: hypothetical protein [K06651]
DI49_5566: hypothetical protein [K06651]
DI49_2837: CDC6-like protein [K02213]
DI49_4026: ORC1-like protein [K02603]
DI49_1092: ORC2-like protein [K02604]
DI49_3525: ORC3-like protein [K02605]
DI49_5606: ORC4-like protein [K02606]
DI49_4486: ORC5-like protein [K02607]
DI49_2523: ORC6-like protein [K02608]
DI49_0158: MCM2-like protein [K02540; EC 5.6.2.3]
DI49_1360: MCM3-like protein [K02541; EC 5.6.2.3]
DI49_5476: MCM4-like protein [K02212; EC 5.6.2.3]
DI49_3784: MCM5-like protein [K02209; EC 5.6.2.3]
DI49_1778: MCM6-like protein [K02542; EC 5.6.2.3]
DI49_1228: MCM7-like protein [K02210; EC 5.6.2.3]
DI49_3053: TAH11-like protein [K12414]
DI49_1038: CDC7-like protein [K02214; EC 2.7.11.1]
DI49_0247: DBF4-like protein [K02309]
DI49_3629: CDC45-like protein [K06628]
DI49_4132: hypothetical protein [K12412]
DI49_4062: YOX1-like protein [K12411]
DI49_0618: YHP1-like protein [K12411]
DI49_2003: KSS1-like protein [K04371; EC 2.7.11.24]
DI49_0164: FUS3-like protein [K04371; EC 2.7.11.24]
DI49_2870: FAR1-like protein [K06652]
DI49_4566: APC1-like protein [K03348]
DI49_3650: APC2-like protein [K03349]
DI49_0104: CDC27-like protein [K03350]
DI49_0311: APC4-like protein [K03351]
DI49_5070: APC5-like protein [K03352]
DI49_3349: CDC16-like protein [K03353]
DI49_2570: CDC23-like protein [K03355]
DI49_3628: APC9-like protein [K03356]
DI49_1742: DOC1-like protein [K03357]
DI49_1043: APC11-like protein [K03358]
DI49_1697: CDC26-like protein [K03359]
DI49_0440: SWM1-like protein [K12416]
DI49_1858: CDC20-like protein [K03363]
DI49_0508: SKP1-like protein [K03094]
DI49_0940: CDC53-like protein [K03347]
DI49_2274: HRT1-like protein [K03868; EC 2.3.2.32]
DI49_3098: GRR1-like protein [K03360]
DI49_1645: CDC4-like protein [K03361]
DI49_4458: PCL1-like protein [K06656]
DI49_0900: PCL9-like protein [K06657]
DI49_0945: PCL2-like protein [K06657]
DI49_5426: hypothetical protein [K06655; EC 2.7.11.22]
DI49_2197: PHO81-like protein [K06653]
DI49_2402: PHO80-like protein [K06654]
DI49_0964: PHO2-like protein [K02646]
DI49_4804: hypothetical protein [K23458; EC 3.1.3.2]
DI49_3724: CLB4-like protein [K06659]
DI49_0921: CLB3-like protein [K06659]
DI49_1027: MPS1-like protein [K08866; EC 2.7.12.1]
DI49_1887: MAD1-like protein [K06679]
DI49_2989: MAD2-like protein [K02537]
DI49_3002: MAD3-like protein [K06680]
DI49_2154: BUB1-like protein [K02178; EC 2.7.11.1]
DI49_4872: BUB3-like protein [K02180]
DI49_2074: DAM1-like protein [K02307]
DI49_1298: CHK1-like protein [K02216; EC 2.7.11.1]
DI49_0307: PDS1-like protein [K02627]
DI49_2057: ESP1-like protein [K02365; EC 3.4.22.49]
DI49_5026: SLK19-like protein [K12575]
DI49_1789: CDC55-like protein [K04354]
DI49_0893: PPH22-like protein [K04382; EC 3.1.3.16]
DI49_0938: PPH21-like protein [K04382; EC 3.1.3.16]
DI49_0045: TPD3-like protein [K03456]
DI49_0305: FOB1-like protein [K12577]
DI49_2941: NET1-like protein [K06687]
DI49_4089: CDC5-like protein [K06660; EC 2.7.11.21]
DI49_3062: BFA1-like protein [K02181]
DI49_4145: BUB2-like protein [K02179]
DI49_0037: LTE1-like protein [K06681]
DI49_4027: TEM1-like protein [K06682]
DI49_0071: CDC15-like protein [K06683; EC 2.7.11.1]
DI49_2051: DBF2-like protein [K06684; EC 2.7.11.-]
DI49_5556: DBF20-like protein [K06686; EC 2.7.11.-]
DI49_2679: MOB1-like protein [K06685]
DI49_1685: CDC14-like protein [K06639; EC 3.1.3.16, 3.1.3.48]
DI49_0338: SWI5-like protein [K09202]
DI49_1964: CDH1-like protein [K03364]
DI49_2068: hypothetical protein [K02220]
DI49_5565: hypothetical protein [K23469]
DI49_4124: MIH1-like protein [K02555; EC 3.1.3.48]
DI49_1626: CAK1-like protein [K06667; EC 2.7.11.22]
DI49_1164: CKS1-like protein [K02219]
DI49_2843: SWE1-like protein [K03114; EC 2.7.11.1]
DI49_2733: MET30-like protein [K10259]
DI49_3274: HSL1-like protein [K02515; EC 2.7.11.-]
DI49_1163: HSL7-like protein [K02516; EC 2.1.1.320]
DI49_0670: GIN4-like protein [K06668; EC 2.7.11.-]
DI49_3795: MEC3-like protein [K02544]
DI49_5271: DDC1-like protein [K06663]
DI49_5181: RAD17-like protein [K02830; EC 3.1.11.2]
DI49_1583: RAD24-like protein [K06662]
DI49_1165: MEC1-like protein [K02543]
DI49_0662: LCD1-like protein [K12578]
DI49_5312: RAD53-like protein [K02831; EC 2.7.11.-]
DI49_0969: DUN1-like protein [K06641; EC 2.7.11.1]
DI49_3693: RFX1-like protein [K09173]
DI49_1144: CYC8-like protein [K06665]
DI49_0826: TUP1-like protein [K06666]
DI49_1646: SMC2-like protein [K06636]
DI49_2942: SMC3-like protein [K06669]
DI49_1051: MCD1-like protein [K06670]
DI49_2752: IRR1-like protein [K06671]
DI49_0371: SCC2-like protein [K06672]
DI49_1555: SCC4-like protein [K06673]
DI49_1689: SMC2-like protein [K06674]
DI49_3613: SMC4-like protein [K06675]
DI49_0092: hypothetical protein [K06676]
DI49_3781: YCS4-like protein [K06677]
DI49_0506: YCG1-like protein [K06678]

The pathway described above: Cell cycle - yeast - Saccharomyces eubayanus
KEGG pathway seub04111
Class: Cellular Processes > Cell growth and death
